Organism: Streptomyces vietnamensis. Proteins placed by automatic annotation (unreviewed entries).

Member: purine-nucleoside phosphorylase (EC 2.4.2.1). Genes: SVTN_15920 (A0A0B5HUE6)
  a purine D-ribonucleoside + phosphate = a purine nucleobase + alpha-D-ribose 1-phosphate [RHEA:19805]
Member: purine-nucleoside phosphorylase (EC 2.4.2.1). Genes: SVTN_23830 (A0A0B5IF24)
  a purine 2'-deoxy-D-ribonucleoside + phosphate = a purine nucleobase + 2-deoxy-alpha-D-ribose 1-phosphate [RHEA:36431]

Pathway: purine nucleoside salvage (purine metabolism) in Streptomyces vietnamensis.
